Glycine and Serine Metabolism in Flaviramulus basaltis DSM 18180
Subsystem of EMBL GEMs Flaviramulus basaltis DSM 18180, a genome-scale metabolic model of Flaviramulus basaltis DSM 18180. It holds 10 reactions and 11 genes.
The model file names no subsystems; reactions are grouped by the subsystem or pathway that their identifiers have in BiGG, VMH, KEGG or MetaCyc, so a group may be only a fragment of its pathway.

1. D-serine dehydrogenase (DSERDHr)
   Nicotinamide adenine dinucleotide phosphate + D-Serine ⇌ 2-Aminomalonate semialdehyde + H+ + Nicotinamide adenine dinucleotide phosphate - reduced  (cytosol)
   Genes: WP_072400561.1

2. L-serine dehydrogenase (LSERDHr), EC 1.1.1.276
   Nicotinamide adenine dinucleotide phosphate + L-Serine ⇌ 2-Aminomalonate semialdehyde + H+ + Nicotinamide adenine dinucleotide phosphate - reduced  (cytosol)
   Genes: WP_072400561.1

3. Glycerate kinase (GLYCK2), EC 2.7.1.31
   ATP + (R)-Glycerate → D-Glycerate 2-phosphate + ADP + H+  (cytosol)
   Genes: WP_072400139.1

4. Phosphoglycerate dehydrogenase (PGCD), EC 1.1.1.95
   3-Phospho-D-glycerate + Nicotinamide adenine dinucleotide → 3-Phosphohydroxypyruvate + H+ + Nicotinamide adenine dinucleotide - reduced  (cytosol)
   Genes: WP_072400610.1 or WP_072402649.1

5. Phosphoserine transaminase (PSERT), EC 2.6.1.52
   3-Phosphohydroxypyruvate + L-Glutamate → 2-Oxoglutarate + O-Phospho-L-serine  (cytosol)
   Genes: WP_072402312.1

6. Phosphoserine phosphatase (L-serine) (PSP_L), EC 3.1.3.3
   H2O + O-Phospho-L-serine → Phosphate + L-Serine  (cytosol)
   Genes: WP_072401326.1

7. Glycine hydroxymethyltransferase, reversible (GHMT2r), EC 2.1.2.1
   L-Serine + 5,6,7,8-Tetrahydrofolate ⇌ Glycine + H2O + 5,10-Methylenetetrahydrofolate  (cytosol)
   Genes: WP_072403323.1

8. Glycine C-acetyltransferase (GLYAT), EC 2.3.1.37
   Acetyl-CoA + Glycine ⇌ L-2-Amino-3-oxobutanoate + Coenzyme A  (cytosol)
   Genes: WP_072400015.1 or WP_072400532.1 or WP_072401238.1

9. L-serine deaminase (SERD_L), EC 4.3.1.19
   L-Serine → Ammonium + Pyruvate  (cytosol)
   Genes: WP_072403223.1

10. D-serine deaminase (SERD_D), EC 4.3.1.18
   D-Serine → Ammonium + Pyruvate  (cytosol)
   Genes: WP_072403223.1